nitrite reduction (hemoglobin)

Organism: Oryza barthii
Source: ObarthiiCyc enzyme list, placed on PMN pathways by enzyme name (computationally predicted pathway/genome database)

Identifier: PWY-7683
Pathway class: Nitrogen Compound Metabolism
Evidence in the reference record: computational

Summary (from the reference record of this pathway):
Summary from MetaCyc:

Globin proteins are ubiquitous in living organisms and carry out a variety of functions related to the ability of their prosthetic heme group to bind gaseous ligands, such as oxygen, nitric oxide (NO), and carbon monoxide. In addition to binding gases, they catalyze important reactions with nitrogen oxide species, such as NO dioxygenation and nitrite reduction [PMID 24477516].

One such reaction catalyzed by globins that has received increasing attention is the formation of NO from nitrite, due to its potential as a hypoxic NO signaling mechanism. In mammals NO is mainly produced by NO synthases (see EC 1.14.13.39 and EC 1.14.13.165). Mammalian hemoglobins including myoglobin, blood cell hemoglobin, neuroglobin, and cytoglobin, were all shown to reduce nitrite to form nitric oxide, but with very slow rate constants, making it unlikely that they contribute significantly to NO production.

On the other hand, hemoglobins from plants and cyanobacteria, which are not oxygen transporters, have been shown to catalyze this conversion at much higher rates, up to 10-fold higher than animal hemoglobins [PMID 21495624]. These organisms, when under hypoxic conditions, contain much higher (millimolar) nitrite concentrations (resulting from their assimilatory nitrogen metabolism). These rate constants, along with the relatively high concentrations of nitrite present during hypoxia, suggest that plant and cyanobacterial hemoglobins could serve as anaerobic nitrite reductases in vivo.

While the fate of NO is not yet known with certainty, it has been shown that the plant and cyanobacterial enzymes can also reduce hydroxylamine to ammonium, at rates 100-2500 times faster than animal hemoglobins [PMID 22080728]. The authors proposed that during extreme hypoxia plant and cyanobacterial hemoglobins catalyze the sequential reduction of nitrite to ammonium in a series of steps similar to that observed in siroheme containing nitrite/sulfite reductases, including the one-electron reduction of nitrite to nitric oxide, the three-electron reduction of nitric oxide to hydroxylamine, and the two-electron reduction of hydroxylamine to ammonium [PMID 22080728].

Reactions in order:
1. a ferrohemoglobin [in] + nitrite [in] + H+ [in] => a ferrihemoglobin [in] + nitric oxide [in] + OH- [in] (EC 1.7.2; RXN-16805)
   enzyme: nitrite reducase, encoded by OBART03G09650, OBART05G22830
2. 3 ferrohemoglobin [in] + nitric oxide [in] + 3 H+ [in] => 3 ferrihemoglobin [in] + hydroxylamine [in] (EC 1.7.2; RXN-16818)
   no enzyme is linked to this step in the database
3. 2 ferrohemoglobin [in] + hydroxylamine [in] + 2 H+ [in] => 2 ferrihemoglobin [in] + ammonium [in] + OH- [in] (EC 1.7.2; RXN-16809)
   enzyme: hydroxylamine reductase, encoded by OBART03G09650, OBART05G22830

Genes (2): OBART03G09650, OBART05G22830
